# Amino acid metabolism > amino acid degradation > branched-chain amino acids > 3-hydroxyisobutyryl-CoA hydrolase (CHY)

Organism: Spirodela polyrhiza
Source: MapMan bin assignment (MapMan store resource 545)

Genes assigned to this bin (1):
- spipo11g0009000

Identifier: 4.6.7.4
Parent bin: Amino acid metabolism > amino acid degradation > branched-chain amino acids
